A KEGG organism pathway
Organism: Terrisporobacter mayombei (Prokaryotes > Bacteria > Clostridia > Terrisporobacter)
Derived from the reference map by orthology, which does not show that the pathway is active here.

Genes:
* TEMA_25330: hypothetical protein [K07462; EC 3.1.-.-]
* TEMA_24620: Single-stranded DNA-binding protein [K03111]
* ssb (TEMA_29160): Single-stranded DNA-binding protein [K03111]
* recF (TEMA_29350): DNA replication and repair protein RecF [K03629]
* recO (TEMA_21700): DNA repair protein RecO [K03584]
* recR (TEMA_29660): Recombination protein RecR [K06187]
* recA (TEMA_17400): Protein RecA [K03553]
* polA (TEMA_22750): DNA polymerase I [K02335; EC 2.7.7.7]
* ruvA (TEMA_25430): Holliday junction ATP-dependent DNA helicase RuvA [K03550]
* ruvB (TEMA_25420): Holliday junction ATP-dependent DNA helicase RuvB [K03551; EC 5.6.2.4]
* ruvC (TEMA_25440): Crossover junction endodeoxyribonuclease RuvC [K01159; EC 3.1.21.10]
* recG (TEMA_19060): ATP-dependent DNA helicase RecG [K03655; EC 5.6.2.4]
* recD2 (TEMA_27670): ATP-dependent RecD-like DNA helicase [K03581; EC 3.1.11.5]
* dnaE (TEMA_32550): DNA polymerase III subunit alpha [K02337; EC 2.7.7.7]
* polC_2 (TEMA_17630): DNA polymerase III PolC-type [K03763; EC 2.7.7.7]
* dnaN (TEMA_29330): Beta sliding clamp [K02338; EC 2.7.7.7]
* dnaX (TEMA_29640): DNA polymerase III subunit gamma/tau [K02343; EC 2.7.7.7]
* yqeN (TEMA_21980): putative protein YqeN [K02340; EC 2.7.7.7]
* TEMA_31170: hypothetical protein [K02341; EC 2.7.7.7]
* polC_1 (TEMA_00540): DNA polymerase III PolC-type [K02342; EC 2.7.7.7]
* dinG_4 (TEMA_41390): 3'-5' exonuclease DinG [K02342; EC 2.7.7.7]
* priA (TEMA_19210): primosomal protein N' [K04066; EC 5.6.2.4]

Name of this pathway: Homologous recombination - Terrisporobacter mayombei
KEGG pathway tmy03440
Class: Genetic Information Processing > Replication and repair

Homologous recombination (HR) is essential for the accurate repair of DNA double-strand breaks (DSBs), potentially lethal lesions. HR takes place in the late S-G2 phase of the cell cycle and involves the generation of a single-stranded region of DNA, followed by strand invasion, formation of a Holliday junction, DNA synthesis using the intact strand as a template, branch migration and resolution. It is investigated that RecA/Rad51 family proteins play a central role. The breast cancer susceptibility protein Brca2 and the RecQ helicase BLM (Bloom syndrome mutated) are tumor suppressors that maintain genome integrity, at least in part, through HR.
